Organism: Kushneria avicenniae. Proteins placed by automatic annotation (unreviewed entries).

Sub-pathway: chorismate from D-erythrose 4-phosphate and phosphoenolpyruvate
Step 1 of 7: 3-deoxy-7-phosphoheptulonate synthase (EC 2.5.1.54). Genes: SAMN05421848_0275 (A0A1I1FU43), SAMN05421848_0900 (A0A1I1HZE3)
  D-erythrose 4-phosphate + phosphoenolpyruvate + H2O = 7-phospho-2-dehydro-3-deoxy-D-arabino-heptonate + phosphate [RHEA:14717]
Step 2 of 7: 3-dehydroquinate synthase (EC 4.2.3.4). Genes: aroB (SAMN05421848_0929, A0A1I1I7A5)
  7-phospho-2-dehydro-3-deoxy-D-arabino-heptonate = 3-dehydroquinate + phosphate [RHEA:21968]
Step 3 of 7: 3-dehydroquinate dehydratase (EC 4.2.1.10). Genes: aroQ (SAMN05421848_1857, A0A1I1K6D2)
  3-dehydroquinate = 3-dehydroshikimate + H2O [RHEA:21096]
Step 4 of 7: shikimate dehydrogenase (NADP(+)) (EC 1.1.1.25). Genes: aroE (SAMN05421848_2327, A0A1I1L1S4)
  shikimate + NADP(+) = 3-dehydroshikimate + NADPH + H(+) [RHEA:17737]
Step 5 of 7: shikimate kinase (EC 2.7.1.71). Genes: aroK (SAMN05421848_0928, A0A1I1I074)
  shikimate + ATP = 3-phosphoshikimate + ADP + H(+) [RHEA:13121]
Step 6 of 7: 3-phosphoshikimate 1-carboxyvinyltransferase (EC 2.5.1.19). Genes: aroA (SAMN05421848_2781, A0A1I1M5B2)
  3-phosphoshikimate + phosphoenolpyruvate = 5-O-(1-carboxyvinyl)-3-phosphoshikimate + phosphate [RHEA:21256]
Step 7 of 7: chorismate synthase (EC 4.2.3.5). Genes: aroC (SAMN05421848_0479, A0A1I1GAB1)
  5-O-(1-carboxyvinyl)-3-phosphoshikimate = chorismate + phosphate [RHEA:21020]

Pathway: chorismate biosynthesis (metabolic intermediate biosynthesis) in Kushneria avicenniae.
